Organism: Helianthus annuus
Source: MapMan bin assignment (PLAZA 5.0)

Genes assigned to this bin (3):
- HanXRQChr01g0018251
- HanXRQChr17g0544781
- HanXRQChr10g0291131

MapMan bin: Solute transport > primary active transport > V-type ATPase complex > peripheral V1 subcomplex > subunit D
Identifier: 24.1.1.2.4
Parent bin: Solute transport > primary active transport > V-type ATPase complex > peripheral V1 subcomplex
